One subsystem of ecModel_batch (Yeast-Species-GEMs, ec_Kluyveromyces_lactis_GEM), a genome-scale metabolic model of Kluyveromyces lactis: 14 reactions and 8 genes.

1. acetyl-CoA carboxylase, reaction, EC 6.3.4.14
   acetyl-CoA + ATP + bicarbonate → ADP + H+ + malonyl-CoA + phosphate  (cytoplasm)
   Genes: BPL1 and ACC1

2. B-ketoacyl-ACP synthase (acetoacetyl-ACP), EC 2.3.1.41
   acetyl-ACP + carboxyacetyl-ACP + H+ → CO2 + ACP1 + acetoacetyl-ACP  (mitochondrion)
   Genes: CEM1 and ACP1

3. 3-oxoacyl-ACP reductase (3-hydroxybutanoyl-ACP), EC 1.1.1.100
   H+ + NADPH + acetoacetyl-ACP → NADP(+) + 3-hydroxybutanoyl-ACP  (mitochondrion)
   Genes: OAR1

4. B-ketoacyl-ACP synthase (3-oxo-hexanoyl-ACP), EC 2.3.1.41
   carboxyacetyl-ACP + H+ + butanoyl-ACP → CO2 + ACP1 + 3-oxo-hexanoyl-ACP  (mitochondrion)
   Genes: CEM1 and ACP1

5. 3-oxoacyl-ACP reductase (3-hydroxyhexanoyl-ACP), EC 1.1.1.100
   H+ + NADPH + 3-oxo-hexanoyl-ACP → NADP(+) + 3-hydroxyhexanoyl-ACP  (mitochondrion)
   Genes: OAR1

6. B-ketoacyl-ACP synthase (3-oxo-octanoyl-ACP), EC 2.3.1.41
   carboxyacetyl-ACP + H+ + hexanoyl-ACP → CO2 + ACP1 + 3-oxo-octanoyl-ACP  (mitochondrion)
   Genes: CEM1 and ACP1

7. 3-oxoacyl-ACP reductase (3-hydroxyoctanoyl-ACP), EC 1.1.1.100
   H+ + NADPH + 3-oxo-octanoyl-ACP → NADP(+) + 3-hydroxyoctanoyl-ACP  (mitochondrion)
   Genes: OAR1

8. adenosylmethionine-8-amino-7-oxononanoate transaminase, EC 2.6.1.62
   8-amino-7-oxononanoate + S-adenosyl-L-methionine → 7,8-diaminononanoate + S-adenosyl-4-methylthio-2-oxobutanoate  (cytoplasm)
   Genes: BIO3

9. dethiobiotin synthase, EC 6.3.3.3
   7,8-diaminononanoate + ATP + CO2 → ADP + dethiobiotin + 3 H+ + phosphate  (cytoplasm)
   Genes: BIO4

10. biotin synthase, EC 2.8.1.6
   dethiobiotin + polysulphur → biotin + 2 H+  (cytoplasm)
   Genes: BIO2

11. biotin-[acetyl-CoA-carboxylase] ligase, EC 6.3.4.-, 6.3.4.10, 6.3.4.11, 6.3.4.15, 6.3.4.9
   ATP + biotin + H+ → biotinyl-5'-AMP + diphosphate  (cytoplasm)
   Genes: BPL1

12. biotin synthase (reversible), EC 2.8.1.6
   biotin + 2 H+ → dethiobiotin + polysulphur  (cytoplasm)
   Genes: BIO2

13. dethiobiotin synthase (reversible), EC 6.3.3.3
   ADP + dethiobiotin + 3 H+ + phosphate → 7,8-diaminononanoate + ATP + CO2  (cytoplasm)
   Genes: BIO4

14. adenosylmethionine-8-amino-7-oxononanoate transaminase (reversible), EC 2.6.1.62
   7,8-diaminononanoate + S-adenosyl-4-methylthio-2-oxobutanoate → 8-amino-7-oxononanoate + S-adenosyl-L-methionine  (cytoplasm)
   Genes: BIO3

Genes: BPL1, ACC1, BIO3, BIO2, BIO4, CEM1, ACP1, OAR1

Subsystem: Biotin metabolism